Selenocompound metabolism - Streptomyces griseofuscus
KEGG pathway sgf00450
Organism: Streptomyces griseofuscus (Prokaryotes > Bacteria > Actinomycetota > Streptomyces)
Projected from a reference pathway through KEGG orthologs, so not all of it need apply to this organism.
Class: Metabolism > Metabolism of other amino acids

Reactions
  L-Selenocysteine => L-Alanine + Hydrogen selenide. L-Selenocysteine + Reduced acceptor <=> Hydrogen selenide + L-Alanine + Acceptor (R03599, EC 4.4.1.16). Catalysed by cysteine desulfurase / selenocysteine lyase: HEP81_05864.
  Hydrogen selenide => Selenophosphoric acid. ATP + Hydrogen selenide + H2O <=> AMP + Selenophosphoric acid + Orthophosphate (R03595, EC 2.7.9.3). Catalysed by selenide, water dikinase: selD (HEP81_07139).
  L-Seryl-tRNA(Sec) + Selenophosphoric acid => L-Selenocysteinyl-tRNA(Sec). L-Seryl-tRNA(Sec) + Selenophosphoric acid <=> L-Selenocysteinyl-tRNA(Sec) + Orthophosphate (R08219, EC 2.9.1.1). Catalysed by L-seryl-tRNA(Ser) seleniumtransferase: HEP81_07137.
  Selenate => Adenylyl selenate. ATP + Selenate <=> Diphosphate + Adenylyl selenate (R04929, EC 2.7.7.4). Catalysed by sulfate adenylyltransferase subunit 1: HEP81_01894; sulfate adenylyltransferase subunit 2: cysD (HEP81_01893).
  Se-Methyl-L-selenocysteine => Methaneselenol. Se-Methyl-L-selenocysteine + H2O <=> Pyruvate + Ammonia + Methaneselenol (R09366, EC 4.4.1.1). Catalysed by cystathionine gamma-lyase: HEP81_03932.
  L-Selenocysteine => L-Selenocystathionine. O-Phosphorylhomoserine + L-Selenocysteine <=> L-Selenocystathionine + Orthophosphate (R04944, EC 2.5.1.48). Catalysed by cystathionine gamma-synthase: HEP81_03024.
  L-Selenocystathionine => Selenohomocysteine. L-Selenocystathionine + H2O <=> Selenohomocysteine + Ammonia + Pyruvate (R04941, EC 4.4.1.13). Catalysed by cysteine-S-conjugate beta-lyase: HEP81_00637.
  Selenohomocysteine => L-Selenomethionine. Selenohomocysteine + 5-Methyltetrahydropteroyltri-L-glutamate <=> L-Selenomethionine + Tetrahydropteroyltri-L-glutamate (R09365, EC 2.1.1.13, 2.1.1.14). Catalysed by 5-methyltetrahydrofolate--homocysteine methyltransferase: metH_1 (HEP81_06118), metH_2 (HEP81_07926); 5-methyltetrahydropteroyltriglutamate--homocysteine methyltransferase: HEP81_00978.
  L-Selenomethionine => Methaneselenol. L-Selenomethionine + H2O <=> Methaneselenol + Ammonia + 2-Oxobutanoate (R04770, EC 4.4.1.1, 4.4.1.11). Catalysed by cystathionine gamma-lyase: HEP81_03932; methionine-gamma-lyase: HEP81_06502.
  L-Selenomethionine => Selenomethionyl-tRNA(Met). ATP + L-Selenomethionine + tRNA(Met) <=> AMP + Diphosphate + Selenomethionyl-tRNA(Met) (R04773, EC 6.1.1.10). Catalysed by methionyl-tRNA synthetase: HEP81_02048, HEP81_03587, HEP81_03788.
  L-Selenocysteine => L-Selenocystathionine. O-Succinyl-L-homoserine + L-Selenocysteine <=> L-Selenocystathionine + Succinate (R04946, EC 2.5.1.48). Catalysed by cystathionine gamma-synthase: HEP81_03024.
  Selenite => Hydrogen selenide. Hydrogen selenide + 3 NADP+ + 3 H2O <=> Selenite + 3 NADPH + 5 H+ (R03596, EC 1.8.1.9). Catalysed by thioredoxin reductase (NADPH): trxB (HEP81_03901), HEP81_06971, HEP81_07055.
  Methylselenic acid => Methaneselenol. 2 NADPH + 2 H+ + Methylselenic acid <=> 2 NADP+ + 2 H2O + Methaneselenol (R09372, EC 1.8.1.9). Catalysed by thioredoxin reductase (NADPH): trxB, HEP81_06971, HEP81_07055.

Compounds on the reference map, across all species
Protein; L-Alanine; Hydrogen selenide; Dimethyl selenide; Selenophosphoric acid; L-Selenomethionine; Selenomethionyl-tRNA(Met); Selenite; Adenylyl selenate; L-Selenocysteine; Se-Methyl-L-selenocysteine; Se-Methylselenomethionine; gamma-Glutamyl-Se-methylselenocysteine; Selenate; Selenohomocysteine; L-Selenocystathionine; Methaneselenol; L-Seryl-tRNA(Sec); L-Selenocysteinyl-tRNA(Sec); O-Phosphoseryl-tRNA(Sec); Selenodiglutathione; Glutathioselenol; Trimethylselenonium; 1-Methylseleno-N-acetyl-D-galactosamine; Methylselenic acid; Methylselenopyruvate; Methylselenocysteine Se-oxide
